Organism: Cucumis sativus
Source: MapMan bin assignment (MapMan store resource 536)

Genes assigned to this bin (1):
- csav3_5g031270

MapMan bin: Vesicle trafficking > multi-pathway trafficking regulation > clathrin coated vesicle (CCV) machinery > AP-1 trans-Golgi network cargo adaptor complex > medium subunit mu (AP1M)
Identifier: 22.5.1.2.3
Parent bin: Vesicle trafficking > multi-pathway trafficking regulation > clathrin coated vesicle (CCV) machinery > AP-1 trans-Golgi network cargo adaptor complex
